Organism: Butyricicoccus pullicaecorum 1.2. Proteins placed by automatic annotation (unreviewed entries).

Sub-pathway: 4-methyl-5-(2-phosphoethyl)-thiazole from 5-(2-hydroxyethyl)-4-methylthiazole
Step 1 of 1: hydroxyethylthiazole kinase (EC 2.7.1.50). Genes: thiM (HMPREF1526_02053, R8VYJ2)
  5-(2-hydroxyethyl)-4-methylthiazole + ATP = 4-methyl-5-(2-phosphooxyethyl)-thiazole + ADP + H(+) [RHEA:24212]

Sub-pathway: thiamine phosphate from 4-amino-2-methyl-5-diphosphomethylpyrimidine and 4-methyl-5-(2-phosphoethyl)-thiazole
Step 1 of 1: thiamine phosphate synthase (EC 2.5.1.3). Genes: thiE (HMPREF1526_01659, R8W1N2)
  2-(2-carboxy-4-methylthiazol-5-yl)ethyl phosphate + 4-amino-2-methyl-5-(diphosphooxymethyl)pyrimidine + 2 H(+) = thiamine phosphate + CO2 + diphosphate [RHEA:47848]
  4-methyl-5-(2-phosphooxyethyl)-thiazole + 4-amino-2-methyl-5-(diphosphooxymethyl)pyrimidine + H(+) = thiamine phosphate + diphosphate [RHEA:22328]
  2-[(2R,5Z)-2-carboxy-4-methylthiazol-5(2H)-ylidene]ethyl phosphate + 4-amino-2-methyl-5-(diphosphooxymethyl)pyrimidine + 2 H(+) = thiamine phosphate + CO2 + diphosphate [RHEA:47844]

Not placed at a step:
Member: tRNA uracil 4-sulfurtransferase (EC 2.8.1.4). Genes: thiI (HMPREF1526_00163, R8W456)
  [ThiI sulfur-carrier protein]-S-sulfanyl-L-cysteine + a uridine in tRNA + 2 reduced [2Fe-2S]-[ferredoxin] + ATP + H(+) = [ThiI sulfur-carrier protein]-L-cysteine + a 4-thiouridine in tRNA + 2 oxidized [2Fe-2S]-[ferredoxin] + AMP + diphosphate [RHEA:24176]
  [ThiS sulfur-carrier protein]-C-terminal Gly-Gly-AMP + S-sulfanyl-L-cysteinyl-[cysteine desulfurase] + AH2 = [ThiS sulfur-carrier protein]-C-terminal-Gly-aminoethanethioate + L-cysteinyl-[cysteine desulfurase] + A + AMP + 2 H(+) [RHEA:43340]
Member: thiazole synthase (EC 2.8.1.10). Genes: thiG (HMPREF1526_00903, R8VZK6)
  [ThiS sulfur-carrier protein]-C-terminal-Gly-aminoethanethioate + 2-iminoacetate + 1-deoxy-D-xylulose 5-phosphate = [ThiS sulfur-carrier protein]-C-terminal Gly-Gly + 2-[(2R,5Z)-2-carboxy-4-methylthiazol-5(2H)-ylidene]ethyl phosphate + 2 H2O + H(+) [RHEA:26297]
Member: aminopyrimidine aminohydrolase (EC 3.5.99.2). Genes: HMPREF1526_01660 (R8W0Y3)
  4-amino-5-aminomethyl-2-methylpyrimidine + H2O = 4-amino-5-hydroxymethyl-2-methylpyrimidine + NH4(+) [RHEA:31799]
  thiamine + H2O = 5-(2-hydroxyethyl)-4-methylthiazole + 4-amino-5-hydroxymethyl-2-methylpyrimidine + H(+) [RHEA:17509]

Pathway: thiamine diphosphate biosynthesis (cofactor biosynthesis) in Butyricicoccus pullicaecorum 1.2.
